# Histidine metabolism - Podospora anserina
KEGG pathway pan00340
Organism: Podospora anserina (Eukaryotes > Fungi > Ascomycetes > Sordariomycetes)
Projected from a reference pathway through KEGG orthologs, so not all of it need apply to this organism.
Class: Metabolism > Amino acid metabolism

## Histidine biosynthesis, PRPP => histidine (module M00026, complete in this genome)
(1) 5-Phospho-alpha-D-ribose 1-diphosphate <=> 1-(5-Phospho-D-ribosyl)-ATP. 1-(5-Phospho-D-ribosyl)-ATP + Diphosphate <=> ATP + 5-Phospho-alpha-D-ribose 1-diphosphate (R01071, EC 2.4.2.17). Catalysed by ATP phosphoribosyltransferase: PODANSg5941.
(2) 1-(5-Phospho-D-ribosyl)-ATP => Phosphoribosyl-AMP. 1-(5-Phospho-D-ribosyl)-ATP + H2O <=> Phosphoribosyl-AMP + Diphosphate (R04035, EC 3.6.1.31). Catalysed by phosphoribosyl-ATP pyrophosphohydrolase / phosphoribosyl-AMP cyclohydrolase / histidinol dehydrogenase: PODANSg5851.
(3) Phosphoribosyl-AMP => 5-(5-Phospho-D-ribosylaminoformimino)-1-(5-phosphoribosyl)-imidazole-4-carboxamide. Phosphoribosyl-AMP + H2O <=> 5-(5-Phospho-D-ribosylaminoformimino)-1-(5-phosphoribosyl)-imidazole-4-carboxamide (R04037, EC 3.5.4.19). Catalysed by phosphoribosyl-ATP pyrophosphohydrolase / phosphoribosyl-AMP cyclohydrolase / histidinol dehydrogenase: PODANSg5851.
(4) 5-(5-Phospho-D-ribosylaminoformimino)-1-(5-phosphoribosyl)-imidazole-4-carboxamide <=> N-(5'-Phospho-D-1'-ribulosylformimino)-5-amino-1-(5''-phospho-D-ribosyl)-4-imidazolecarboxamide (R04640, EC 5.3.1.16). Catalysed by phosphoribosylformimino-5-aminoimidazole carboxamide ribotide isomerase: PODANSg4887.
(5) N-(5'-Phospho-D-1'-ribulosylformimino)-5-amino-1-(5''-phospho-D-ribosyl)-4-imidazolecarboxamide => D-erythro-1-(Imidazol-4-yl)glycerol 3-phosphate. N-(5'-Phospho-D-1'-ribulosylformimino)-5-amino-1-(5''-phospho-D-ribosyl)-4-imidazolecarboxamide + L-Glutamine <=> D-erythro-1-(Imidazol-4-yl)glycerol 3-phosphate + 1-(5'-Phosphoribosyl)-5-amino-4-imidazolecarboxamide + L-Glutamate (R04558, EC 4.3.2.10). Catalysed by imidazole glycerol-phosphate synthase: PODANSg204.
(6) D-erythro-1-(Imidazol-4-yl)glycerol 3-phosphate => 3-(Imidazol-4-yl)-2-oxopropyl phosphate. D-erythro-1-(Imidazol-4-yl)glycerol 3-phosphate <=> 3-(Imidazol-4-yl)-2-oxopropyl phosphate + H2O (R03457, EC 4.2.1.19). Catalysed by imidazoleglycerol-phosphate dehydratase: PODANSg8071.
(7) 3-(Imidazol-4-yl)-2-oxopropyl phosphate <=> L-Histidinol phosphate. L-Histidinol phosphate + 2-Oxoglutarate <=> 3-(Imidazol-4-yl)-2-oxopropyl phosphate + L-Glutamate (R03243, EC 2.6.1.9). Catalysed by histidinol-phosphate aminotransferase: PODANSg3610.
(8) L-Histidinol phosphate => L-Histidinol. L-Histidinol phosphate + H2O <=> L-Histidinol + Orthophosphate (R03013, EC 3.1.3.15). Catalysed by histidinol-phosphatase (PHP family): PODANSg3656.
(9) L-Histidinol => L-Histidinal. L-Histidinol + NAD+ <=> L-Histidinal + NADH + H+ (R03012, EC 1.1.1.23). Catalysed by phosphoribosyl-ATP pyrophosphohydrolase / phosphoribosyl-AMP cyclohydrolase / histidinol dehydrogenase: PODANSg5851.
(10) L-Histidinal => L-Histidine. L-Histidinal + H2O + NAD+ <=> L-Histidine + NADH + H+ (R01163, EC 1.1.1.23). Catalysed by phosphoribosyl-ATP pyrophosphohydrolase / phosphoribosyl-AMP cyclohydrolase / histidinol dehydrogenase: PODANSg5851.

## Further reactions
- S-(Hercyn-2-yl)-L-cysteine S-oxide => Ergothioneine. S-(Hercyn-2-yl)-L-cysteine S-oxide + Reduced acceptor <=> Ergothioneine + Pyruvate + Ammonia + Acceptor (R11023, EC 4.4.1.36). Catalysed by hercynylcysteine S-oxide lyase: PODANSg290.
- Imidazole-4-acetaldehyde => Imidazole-4-acetate. Imidazole-4-acetaldehyde + NAD+ + H2O <=> Imidazole-4-acetate + NADH + H+ (R04065, EC 1.2.1.3). Catalysed by aldehyde dehydrogenase (NAD+): PODANSg7034, PODANSg3433, PODANSg4863.
- N-Methylhistamine => Methylimidazole acetaldehyde. N-Methylhistamine + H2O + Oxygen <=> Methylimidazole acetaldehyde + Ammonia + Hydrogen peroxide (R04674, EC 1.4.3.4). Catalysed by monoamine oxidase: PODANSg2788.
- Carnosine => beta-Alanyl-N(pi)-methyl-L-histidine. S-Adenosyl-L-methionine + Carnosine <=> S-Adenosyl-L-homocysteine + beta-Alanyl-N(pi)-methyl-L-histidine (R02144, EC 2.1.1.22). Catalysed by carnosine N-methyltransferase: PODANSg9064.

## Modules complete in this genome
- Histidine biosynthesis, PRPP => histidine (M00026)
